Tetrahydrofolate biosynthesis in Maridesulfovibrio hydrothermalis AM13 = DSM 14728

Class: Cofactor biosynthesis. Proteins placed by automatic annotation (unreviewed entries).

Sub-pathway: 7,8-dihydrofolate from 2-amino-4-hydroxy-6-hydroxymethyl-7,8-dihydropteridine diphosphate and 4-aminobenzoate
Step 1 of 2: dihydropteroate synthase (EC 2.5.1.15). Genes: DESAM_22188 (L0RE50)
  (7,8-dihydropterin-6-yl)methyl diphosphate + 4-aminobenzoate = 7,8-dihydropteroate + diphosphate [RHEA:19949]
Step 2 of 2: tetrahydrofolate synthase (EC 6.3.2.17); dihydrofolate synthase (EC 6.3.2.12). Genes: DESAM_22487 (L0RDC6)
  (6S)-5,6,7,8-tetrahydrofolyl-(gamma-L-Glu)(n) + L-glutamate + ATP = (6S)-5,6,7,8-tetrahydrofolyl-(gamma-L-Glu)(n+1) + ADP + phosphate + H(+) [RHEA:10580]
  7,8-dihydropteroate + L-glutamate + ATP = 7,8-dihydrofolate + ADP + phosphate + H(+) [RHEA:23584]
  10-formyltetrahydrofolyl-(gamma-L-Glu)(n) + L-glutamate + ATP = 10-formyltetrahydrofolyl-(gamma-L-Glu)(n+1) + ADP + phosphate + H(+) [RHEA:51904]
  (6R)-5,10-methylenetetrahydrofolyl-(gamma-L-Glu)(n) + L-glutamate + ATP = (6R)-5,10-methylenetetrahydrofolyl-(gamma-L-Glu)(n+1) + ADP + phosphate + H(+) [RHEA:51912]

Not placed at a step:
Other members. Genes: folK (DESAM_22305, L0RED3)
